Pathway: Acarbose and validamycin biosynthesis - Bacteroides zhangwenhongii
KEGG pathway bza00525
Organism: Bacteroides zhangwenhongii (Prokaryotes > Bacteria > Bacteroidota > Bacteroides)
Projected from a reference pathway through KEGG orthologs, so not all of it need apply to this organism.
Only part of this genome's gene assignments is listed here.
Class: Metabolism > Biosynthesis of other secondary metabolites

## Reactions
- dTDP-glucose => dTDP-4-oxo-6-deoxy-D-glucose. dTDP-glucose <=> dTDP-4-oxo-6-deoxy-D-glucose + H2O (R06513, EC 4.2.1.46). Catalysed by dTDP-glucose 4,6-dehydratase: rfbB (ACNOHN_23555).
